EMBL GEMs Lyngbya confervoides BDU141951: genome-scale metabolic model of Lyngbya confervoides BDU141951
Built automatically with CarveMe from the RefSeq genome (Machado et al. 2018, PMID 30192979).

The model has 1577 reactions, 1140 metabolites and 1020 genes. Metabolites by compartment: cytosol 814, periplasm 187, extracellular space 139.
The model file names no subsystems; reactions are grouped by the subsystem or pathway that their identifiers have in BiGG, VMH, KEGG or MetaCyc, so a group may be only a fragment of its pathway.

Subsystems (reactions, genes):
- Exchange and demand reactions: 140, 0
- Transport, Inner Membrane: 131, 96
- Cofactor and Prosthetic Group Biosynthesis: 124, 136
- Glycerophospholipid metabolism: 119, 14
- Cell Envelope Biosynthesis: 108, 51
- Nucleotide Salvage Pathway: 86, 79
- Alternate Carbon Metabolism: 73, 75
- Transport: 65, 92
- Transport, Outer Membrane Porin: 61, 3
- Transport, extracellular: 38, 24
- Inorganic Ion Transport and Metabolism: 38, 38
- Membrane Lipid Metabolism: 35, 16
- Arginine and proline metabolism: 32, 37
- Murein Recycling: 29, 20
- Glycolysis / Gluconeogenesis: 27, 46
- Purine and Pyrimidine Biosynthesis: 23, 32
- Valine, leucine, and isoleucine metabolism: 22, 25
- Oxidative Phosphorylation: 19, 32
- Transport, Outer Membrane: 18, 6
- Tyrosine, Tryptophan, and Phenylalanine Metabolism: 18, 35
- Methionine Metabolism: 16, 15
- Reactions with no subsystem: 15, 15
- Folate Metabolism: 15, 13
- Threonine and Lysine Metabolism: 14, 21
- Histidine metabolism: 14, 16
- Pyruvate metabolism: 13, 15
- Nitrogen metabolism: 12, 10
- Pentose phosphate pathway: 12, 13
- Cysteine Metabolism: 11, 26
- Amino acids and related molecules: 11, 8
- Lipopolysaccharide Biosynthesis / Recycling: 11, 9
- Murein Biosynthesis: 11, 7
- Citric Acid Cycle: 9, 10
- Glycine and Serine Metabolism: 9, 13
- 4 hydroxyphenylacetate catabolism: 7, 4
- Alanine and Aspartate Metabolism: 7, 12
- Vitamins and Cofactor Biosynthesis: 7, 5
- Aromatic Compounds Degradation, B Ketoadipate pathway: 6, 5
- Carbohydrates and related molecules: 6, 5
- Lysine metabolism: 6, 6
- Anaplerotic Reactions: 6, 9
- Tyrosine metabolism: 5, 5
- Amino Acid Metabolism: 5, 4
- Central Metabolism: 5, 10
- PHAs Metabolism: 4, 1
- Methylglyoxal Metabolism: 4, 9
- Glutamate metabolism: 4, 9
- Riboflavin metabolism: 3, 7
- Butanoate metabolism: 3, 3
- Glycerolipid metabolism: 3, 4
- Purine metabolism: 3, 3
- Pyrimidine metabolism: 3, 3
- Pyrimidine catabolism: 3, 1
- Terpenoid backbone biosynthesis: 3, 2
- Fatty acid activation: 3, 3
- Fatty Acid Metabolism: 3, 1
- Galactose metabolism: 3, 0
- Glyoxylate Metabolism: 3, 5
- Glyoxylate and dicarboxylate metabolism: 3, 6
- Glutathione metabolism: 3, 4
- Glycine, serine, alanine, and threonine metabolism: 3, 4
- Nucleotides and nucleic acids: 2, 3
- Nucleotide Metabolism: 2, 2
- TCA cycle: 2, 2
- Redox Metabolism: 2, 2
- Tryptophan metabolism: 2, 2
- Glycine, serine and threonine metabolism: 2, 1
- Alternate Carbon and Nitrogen source, Amines and Polyamines Metabolism: 2, 2
- Other Amino Acid Metabolism: 2, 2
- cyanophycin metabolism: 2, 2
- Membrane bioenergetics: 2, 1
- Folate biosynthesis: 2, 1
- Polyprenyl Metabolism: 2, 1
- Fructose and mannose metabolism: 2, 3
- Glycolysis: 2, 2
- Calvin cycle/Pentose phosphate pathway: 2, 2
- NAD Metabolism: 2, 1
- Biomass and maintenance functions: 2, 5
- Gluconeogenesis: 2, 2
- Respiration: 2, 2
- Pentose and glucuronate interconversions: 2, 1
- Energy Metabolism: 2, 2
- Aromatic Compound degradation: 2, 1
- Benzoate degradation: 1, 1
- Carbohydrate Metabolism: 1, 0
- Thiamine metabolism: 1, 1
- Purine metabolism (De novo): 1, 2
- IMP Biosynthesis: 1, 2
- Ubiquinone Biosynthesis: 1, 1
- Urea cycle/amino group metabolism: 1, 1
- Coenzymes and prosthetic groups: 1, 1
- Putative Transporters: 1, 0
- Secondary transporters: 1, 0
- UTP/CTP de novo Synthesis: 1, 0
- Valine, leucine and isoleucine degradation: 1, 0
- Fatty Acid Degradation: 1, 2
- One carbon pool by folate: 1, 1
- Membrane Metabolism: 1, 0
- Hydrogen production: 1, 5
- Lipids: 1, 0
- Citrate cycle (TCA cycle): 1, 1
- Channel-type facilitator: 1, 2
- Laminarine Metabolism: 1, 1
- Starch and sucrose metabolism: 1, 4
- Photosynthesis: 1, 2
- Inositol phosphate metabolism: 1, 2
- 1 2 Propanediol Catabolism: 1, 1
- Inositol Metabolism: 1, 1
- Propanoate metabolism: 1, 1
- Respiratory chain: 1, 1
- Nicotinate and nicotinamide metabolism: 1, 1
- Other: 1, 0
- Photorespiration/Glyoxylate Degredation: 1, 1
- Aromatic Acid Breakdown: 1, 1
- Vitamin B6 metabolism: 1, 2
- Alternate Carbon source: 1, 0
- Carbon fixation: 1, 2
- Nucleotides: 1, 3
- SUCC transport: 1, 1
- Sulfur Cysteine and methionine metabolism: 1, 1
- Lipopolysaccharide biosynthesis: 1, 1
- Cofactor and Prosthetic Group Metabolism: 1, 3
- Aminosugar metabolism: 1, 1

Biomass reaction Biomass reaction: 0.000215957 10-Formyltetrahydrofolate + 0.497466 L-Alanine + 0.000215957 S-Adenosyl-L-methionine + 0.286451 L-Arginine + 0.233442 L-Asparagine + 0.233442 L-Aspartate + 52.4155 ATP + 0.00504062 Calcium + 0.00504062 Chloride + 0.000557809 Coenzyme A + 9.68419e-05 Co2+ + 0.129292 CTP + 0.000686609 Cu2+ + 0.0886878 L-Cysteine + 0.0253397 DATP + 0.0261638 DCTP + 0.0261638 DGTP + 0.0253397 DTTP + 0.000215957 Flavin adenine dinucleotide oxidized + 0.00650293 Fe2+ + 0.00756142 Fe3+ + 0.254849 L-Glutamine + 0.254849 L-Glutamate + 0.59329 Glycine + 0.208303 GTP + 47.0666 H2O + 0.0917461 L-Histidine + 0.281354 L-Isoleucine + 0.189029 Potassium + 0.436303 L-Leucine + 0.332324 L-Lysine + 0.148832 L-Methionine + 0.00840103 Magnesium + 0.000215957 5,10-Methylenetetrahydrofolate + 0.000669178 Mn2+ + 9.68419e-05 Menaquinol 8 + 0.00177318 Nicotinamide adenine dinucleotide + 0.000432883 Nicotinamide adenine dinucleotide phosphate + 0.179414 L-Phenylalanine + 0.214074 L-Proline + 0.000215957 Pyridoxal 5'-phosphate + 0.000215957 Riboflavin + 0.208977 L-Serine + 0.004201 Sulfate + 0.000215957 5,6,7,8-Tetrahydrofolate + 0.000215957 Thiamine diphosphate + 0.245675 L-Threonine + 0.0550478 L-Tryptophan + 0.133541 L-Tyrosine + 0.0968419 Undecaprenyl-diphospho-N-acetylmuramoyl-(N-acetylglucosamine)-L-ala-D-glu-meso-2,6-diaminopimeloyl-D-ala-D-ala + 0.139553 UTP + 0.409798 L-Valine + 0.000330231 Zinc => 52.2462 ADP + 52.2462 H+ + 52.242 Phosphate + 0.749462 Diphosphate